EMBL GEMs Hymenobacter psychrotolerans DSM 18569: Cell Envelope Biosynthesis
Organism: Hymenobacter psychrotolerans DSM 18569
112 reactions and 38 genes.
The model file names no subsystems; reactions are grouped by the subsystem or pathway that their identifiers have in BiGG, VMH, KEGG or MetaCyc, so a group may be only a fragment of its pathway.

reaction | equation | compartment | EC | gene rule | PMID
3OAR40: 3-oxoacyl-[acyl-carrier-protein] reductase (n-C4:0) | Acetoacetyl-ACP + H+ + NADPH ⇌ (3R)-3-Hydroxyacyl-[acyl-carrier protein] + NADP+ | cytosol | 1.1.1.100 | WP_073285801.1 or WP_073286308.1 or WP_073287837.1 | -
3HAD40: 3-hydroxyacyl-[acyl-carrier-protein] dehydratase (n-C4:0) | (3R)-3-Hydroxyacyl-[acyl-carrier protein] → But-2-enoyl-[acyl-carrier protein] + H2O | cytosol | 4.2.1.58 | - | -
EAR40x: Enoyl-[acyl-carrier-protein] reductase (NADH) (n-C4:0) | But-2-enoyl-[acyl-carrier protein] + H+ + NADH → Butyryl-ACP (n-C4:0ACP) + NAD+ | cytosol | 2.3.1.- | WP_073286612.1 | -
3OAS60: 3-oxoacyl-[acyl-carrier-protein] synthase (n-C6:0) | Butyryl-ACP (n-C4:0ACP) + H+ + Malonyl-[acyl-carrier protein] → 3-Oxohexanoyl-[acyl-carrier protein] + Acyl carrier protein + CO2 | cytosol | 2.3.1.86 | WP_073281162.1 or WP_073281889.1 or WP_073283359.1 or WP_073287329.1 | -
3OAR60: 3-oxoacyl-[acyl-carrier-protein] reductase (n-C6:0) | 3-Oxohexanoyl-[acyl-carrier protein] + H+ + NADPH ⇌ (R)-3-Hydroxyhexanoyl-[acyl-carrier protein] + NADP+ | cytosol | 2.3.1.86 | WP_073285801.1 or WP_073286308.1 or WP_073287837.1 | -
3HAD60: 3-hydroxyacyl-[acyl-carrier-protein] dehydratase (n-C6:0) | (R)-3-Hydroxyhexanoyl-[acyl-carrier protein] → H2O + Trans-Hex-2-enoyl-[acyl-carrier protein] | cytosol | 4.2.1.59 | - | -
EAR60x: Enoyl-[acyl-carrier-protein] reductase (NADH) (n-C6:0) | H+ + NADH + Trans-Hex-2-enoyl-[acyl-carrier protein] → Hexanoyl-ACP (n-C6:0ACP) + NAD+ | cytosol | 2.3.1.- | WP_073286612.1 | -
3OAS80: 3-oxoacyl-[acyl-carrier-protein] synthase (n-C8:0) | H+ + Hexanoyl-ACP (n-C6:0ACP) + Malonyl-[acyl-carrier protein] → 3-Oxooctanoyl-[acyl-carrier protein] + Acyl carrier protein + CO2 | cytosol | 2.3.1.86 | WP_073281162.1 or WP_073281889.1 or WP_073283359.1 or WP_073287329.1 | -
3OAR80: 3-oxoacyl-[acyl-carrier-protein] reductase (n-C8:0) | 3-Oxooctanoyl-[acyl-carrier protein] + H+ + NADPH ⇌ (R)-3-Hydroxyoctanoyl-[acyl-carrier protein] + NADP+ | cytosol | 2.3.1.86 | WP_073285801.1 or WP_073286308.1 or WP_073287837.1 | -
3HAD80: 3-hydroxyacyl-[acyl-carrier-protein] dehydratase (n-C8:0) | (R)-3-Hydroxyoctanoyl-[acyl-carrier protein] → H2O + Trans-Oct-2-enoyl-[acyl-carrier protein] | cytosol | 4.2.1.59 | - | -
EAR80x: Enoyl-[acyl-carrier-protein] reductase (NADH) (n-C8:0) | H+ + NADH + Trans-Oct-2-enoyl-[acyl-carrier protein] → NAD+ + Octanoyl-ACP (n-C8:0ACP) | cytosol | 2.3.1.- | WP_073286612.1 | -
3OAS100: 3-oxoacyl-[acyl-carrier-protein] synthase (n-C10:0) | H+ + Malonyl-[acyl-carrier protein] + Octanoyl-ACP (n-C8:0ACP) → 3-Oxodecanoyl-[acyl-carrier protein] + Acyl carrier protein + CO2 | cytosol | 2.3.1.86 | WP_073281162.1 or WP_073281889.1 or WP_073283359.1 or WP_073287329.1 | -
3OAR100: 3-oxoacyl-[acyl-carrier-protein] reductase (n-C10:0) | 3-Oxodecanoyl-[acyl-carrier protein] + H+ + NADPH ⇌ (R)-3-Hydroxydecanoyl-[acyl-carrier protein] + NADP+ | cytosol | 2.3.1.86 | WP_073285801.1 or WP_073286308.1 or WP_073287837.1 | -
3HAD100: 3-hydroxyacyl-[acyl-carrier-protein] dehydratase (n-C10:0) | (R)-3-Hydroxydecanoyl-[acyl-carrier protein] → H2O + Trans-Dec-2-enoyl-[acyl-carrier protein] | cytosol | 4.2.1.59 | - | -
EAR100x: Enoyl-[acyl-carrier-protein] reductase (NADH) (n-C10:0) | H+ + NADH + Trans-Dec-2-enoyl-[acyl-carrier protein] → Decanoyl-ACP (n-C10:0ACP) + NAD+ | cytosol | 2.3.1.- | WP_073286612.1 | -
3OAS120: 3-oxoacyl-[acyl-carrier-protein] synthase (n-C12:0) | Decanoyl-ACP (n-C10:0ACP) + H+ + Malonyl-[acyl-carrier protein] → 3-Oxododecanoyl-[acyl-carrier protein] + Acyl carrier protein + CO2 | cytosol | 2.3.1.86 | WP_073281162.1 or WP_073281889.1 or WP_073283359.1 or WP_073287329.1 | -
3OAR120: 3-oxoacyl-[acyl-carrier-protein] reductase (n-C12:0) | 3-Oxododecanoyl-[acyl-carrier protein] + H+ + NADPH ⇌ (R)-3-Hydroxydodecanoyl-[acyl-carrier protein] + NADP+ | cytosol | 2.3.1.86 | WP_073285801.1 or WP_073286308.1 or WP_073287837.1 | -
3HAD120: 3-hydroxyacyl-[acyl-carrier-protein] dehydratase (n-C12:0) | (R)-3-Hydroxydodecanoyl-[acyl-carrier protein] → H2O + Trans-Dodec-2-enoyl-[acyl-carrier protein] | cytosol | 4.2.1.59 | - | -
EAR120x: Enoyl-[acyl-carrier-protein] reductase (NADH) (n-C12:0) | H+ + NADH + Trans-Dodec-2-enoyl-[acyl-carrier protein] → Dodecanoyl-ACP (n-C12:0ACP) + NAD+ | cytosol | 2.3.1.- | WP_073286612.1 | -
3OAS140: 3-oxoacyl-[acyl-carrier-protein] synthase (n-C14:0) | Dodecanoyl-ACP (n-C12:0ACP) + H+ + Malonyl-[acyl-carrier protein] → 3-Oxotetradecanoyl-[acyl-carrier protein] + Acyl carrier protein + CO2 | cytosol | 2.3.1.86 | WP_073281162.1 or WP_073281889.1 or WP_073283359.1 or WP_073287329.1 | -
3OAR140: 3-oxoacyl-[acyl-carrier-protein] reductase (n-C14:0) | 3-Oxotetradecanoyl-[acyl-carrier protein] + H+ + NADPH ⇌ (R)-3-Hydroxytetradecanoyl-[acyl-carrier protein] + NADP+ | cytosol | 2.3.1.86 | WP_073285801.1 or WP_073286308.1 or WP_073287837.1 | -
3HAD140: 3-hydroxyacyl-[acyl-carrier-protein] dehydratase (n-C14:0) | (R)-3-Hydroxytetradecanoyl-[acyl-carrier protein] → H2O + Trans-Tetradec-2-enoyl-[acyl-carrier protein] | cytosol | 4.2.1.59 | - | -
EAR140x: Enoyl-[acyl-carrier-protein] reductase (NADH) (n-C14:0) | H+ + NADH + Trans-Tetradec-2-enoyl-[acyl-carrier protein] → Myristoyl-ACP (n-C14:0ACP) + NAD+ | cytosol | 2.3.1.- | WP_073286612.1 | -
3OAS160: 3-oxoacyl-[acyl-carrier-protein] synthase (n-C16:0) | H+ + Malonyl-[acyl-carrier protein] + Myristoyl-ACP (n-C14:0ACP) → 3-Oxohexadecanoyl-[acyl-carrier protein] + Acyl carrier protein + CO2 | cytosol | 2.3.1.86 | WP_073281162.1 or WP_073281889.1 or WP_073283359.1 or WP_073287329.1 | -
3OAR160: 3-oxoacyl-[acyl-carrier-protein] reductase (n-C16:0) | 3-Oxohexadecanoyl-[acyl-carrier protein] + H+ + NADPH ⇌ R-3-hydroxypalmitoyl-[acyl-carrier protein] + NADP+ | cytosol | 2.3.1.86 | WP_073285801.1 or WP_073286308.1 or WP_073287837.1 | -
3HAD160: 3-hydroxyacyl-[acyl-carrier-protein] dehydratase (n-C16:0) | R-3-hydroxypalmitoyl-[acyl-carrier protein] → H2O + Trans-Hexadec-2-enoyl-[acyl-carrier protein] | cytosol | 4.2.1.59 | - | -
EAR160x: Enoyl-[acyl-carrier-protein] reductase (NADH) (n-C16:0) | H+ + NADH + Trans-Hexadec-2-enoyl-[acyl-carrier protein] → NAD+ + Palmitoyl-ACP (n-C16:0ACP) | cytosol | 1.3.1.9 | WP_073286612.1 | -
3OAS180: 3-oxoacyl-[acyl-carrier-protein] synthase (n-C18:0) | H+ + Malonyl-[acyl-carrier protein] + Palmitoyl-ACP (n-C16:0ACP) → 3-Oxooctadecanoyl-[acyl-carrier protein] + Acyl carrier protein + CO2 | cytosol | 2.3.1.41 | WP_073281162.1 or WP_073281889.1 or WP_073283359.1 or WP_073287329.1 | -
3OAR180: 3-oxoacyl-[acyl-carrier-protein] reductase (n-C18:0) | 3-Oxooctadecanoyl-[acyl-carrier protein] + H+ + NADPH ⇌ (R)-3-Hydroxyoctadecanoyl-[acyl-carrier protein] + NADP+ | cytosol | 1.1.1.100 | WP_073285801.1 or WP_073286308.1 or WP_073287837.1 | -
3HAD180: 3-hydroxyacyl-[acyl-carrier-protein] dehydratase (n-C18:0) | (R)-3-Hydroxyoctadecanoyl-[acyl-carrier protein] → H2O + Trans-octadec-2-enoyl-[acyl-carrier protein] | cytosol | 4.2.1.61 | - | -
EAR180x: Enoyl-[acyl-carrier-protein] reductase (NADH) (n-C18:0) | H+ + NADH + Trans-octadec-2-enoyl-[acyl-carrier protein] → NAD+ + Octadecanoyl-ACP (n-C18:0ACP) | cytosol | 1.3.1.9 | WP_073286612.1 | -
EAR180y: Enoyl-[acyl-carrier-protein] reductase (NADPH) (n-C18:0) | H+ + NADPH + Trans-octadec-2-enoyl-[acyl-carrier protein] → NADP+ + Octadecanoyl-ACP (n-C18:0ACP) | cytosol | 1.3.1.10 | WP_073286612.1 | -
AACPS4: Acyl-[acyl-carrier-protein] synthetase  (n-C16:1) | Acyl carrier protein + ATP + Hexadecenoate (n-C16:1) → AMP + Cis-hexadec-9-enoyl-[acyl-carrier protein] (n-C16:1) + Diphosphate | cytosol | - | - | -
3OAS181: 3-oxoacyl-[acyl-carrier-protein] synthase (n-C18:1) | H+ + Cis-hexadec-9-enoyl-[acyl-carrier protein] (n-C16:1) + Malonyl-[acyl-carrier protein] → 3-oxo-cis-vacc-11-enoyl-[acyl-carrier protein] + Acyl carrier protein + CO2 | cytosol | 2.3.1.179 | WP_073281162.1 or WP_073281889.1 or WP_073283359.1 or WP_073287329.1 | -
3OAR181: 3-oxoacyl-[acyl-carrier-protein] reductase (n-C18:1) | 3-oxo-cis-vacc-11-enoyl-[acyl-carrier protein] + H+ + NADPH → (R)-3-hydroxy-cis-vacc-11-enoyl-[acyl-carrier protein] + NADP+ | cytosol | 1.1.1.100 | WP_073285801.1 or WP_073286308.1 or WP_073287837.1 | -
3HAD181: 3-hydroxyacyl-[acyl-carrier-protein] dehydratase (n-C18:1) | (R)-3-hydroxy-cis-vacc-11-enoyl-[acyl-carrier protein] → H2O + Trans-3-cis-11-vacceoyl-[acyl-carrier protein] | cytosol | 4.2.1.61 | - | -
EAR181x: Enoyl-[acyl-carrier-protein] reductase (NADH) (n-C18:1) | H+ + NADH + Trans-3-cis-11-vacceoyl-[acyl-carrier protein] → NAD+ + Cis-octadec-11-enoyl-[acyl-carrier protein] (n-C18:1) | cytosol | 1.3.1.9 | WP_073286612.1 | -
EAR181y: Enoyl-[acyl-carrier-protein] reductase (NADPH) (n-C18:1) | H+ + NADPH + Trans-3-cis-11-vacceoyl-[acyl-carrier protein] → NADP+ + Cis-octadec-11-enoyl-[acyl-carrier protein] (n-C18:1) | cytosol | 1.3.1.10 | WP_073286612.1 | -
AACPS5: Acyl-[acyl-carrier-protein] synthetase  (n-C18:1) | Acyl carrier protein + ATP + Octadecenoate (n-C18:1) → AMP + Cis-octadec-11-enoyl-[acyl-carrier protein] (n-C18:1) + Diphosphate | cytosol | - | - | -
AACPS8: Acyl-[acyl-carrier-protein] synthetase  (n-C10:0) | Acyl carrier protein + ATP + Decanoate (n-C10:0) → AMP + Decanoyl-ACP (n-C10:0ACP) + Diphosphate | cytosol | 6.2.1.20 | - | -
FA100ACPHi: Fatty-acyl-ACP hydrolase | Decanoyl-ACP (n-C10:0ACP) + H2O → Acyl carrier protein + Decanoate (n-C10:0) + H+ | cytosol | 3.1.2.21 | WP_073288068.1 | -
AACPS9: Acyl-[acyl-carrier-protein] synthetase  (n-C8:0) | Acyl carrier protein + ATP + Octanoate (n-C8:0) → AMP + Octanoyl-ACP (n-C8:0ACP) + Diphosphate | cytosol | 6.2.1. | - | -
FA80ACPHi: Fatty-acyl-ACP hydrolase | H2O + Octanoyl-ACP (n-C8:0ACP) → Acyl carrier protein + H+ + Octanoate (n-C8:0) | cytosol | 3.1.2.21 | WP_073288068.1 | -
FA161ACPHi: Fatty-acyl-ACP hydrolase | H2O + Cis-hexadec-9-enoyl-[acyl-carrier protein] (n-C16:1) → Acyl carrier protein + H+ + Hexadecenoate (n-C16:1) | cytosol | 3.1.2.14 | WP_073288068.1 | -
FA160ACPHi: Fatty-acyl-ACP hydrolase | H2O + Palmitoyl-ACP (n-C16:0ACP) → Acyl carrier protein + H+ + Hexadecanoate (n-C16:0) | cytosol | 3.1.2.14 | WP_073288068.1 | -
EAR160y: Enoyl-[acyl-carrier-protein] reductase (NADPH) (n-C16:0) | H+ + NADPH + Trans-Hexadec-2-enoyl-[acyl-carrier protein] → NADP+ + Palmitoyl-ACP (n-C16:0ACP) | cytosol | 1.3.1.10 | WP_073286612.1 | -
FA140ACPHi: Fatty-acyl-ACP hydrolase | H2O + Myristoyl-ACP (n-C14:0ACP) → Acyl carrier protein + H+ + Tetradecanoate (n-C14:0) | cytosol | 3.1.2.14 | WP_073288068.1 | -
EAR140y: Enoyl-[acyl-carrier-protein] reductase (NADPH) (n-C14:0) | H+ + NADPH + Trans-Tetradec-2-enoyl-[acyl-carrier protein] → Myristoyl-ACP (n-C14:0ACP) + NADP+ | cytosol | 2.3.1.86 | WP_073286612.1 | -
EAR120y: Enoyl-[acyl-carrier-protein] reductase (NADPH) (n-C12:0) | H+ + NADPH + Trans-Dodec-2-enoyl-[acyl-carrier protein] → Dodecanoyl-ACP (n-C12:0ACP) + NADP+ | cytosol | 2.3.1.86 | WP_073286612.1 | -
EAR100y: Enoyl-[acyl-carrier-protein] reductase (NADPH) (n-C10:0) | H+ + NADPH + Trans-Dec-2-enoyl-[acyl-carrier protein] → Decanoyl-ACP (n-C10:0ACP) + NADP+ | cytosol | 2.3.1.86 | WP_073286612.1 | -
T2DECAI: Trans-2-decenoyl-ACP isomerase | Trans-Dec-2-enoyl-[acyl-carrier protein] ⇌ Cis-dec-3-enoyl-[acyl-carrier protein] (n-C10:1) | cytosol | - | - | -
3OAS121: 3-oxoacyl-[acyl-carrier-protein] synthase (n-C12:1) | Cis-dec-3-enoyl-[acyl-carrier protein] (n-C10:1) + H+ + Malonyl-[acyl-carrier protein] → 3-oxo-cis-dodec-5-enoyl-[acyl-carrier protein] + Acyl carrier protein + CO2 | cytosol | 2.3.1.41 | WP_073281162.1 or WP_073281889.1 or WP_073283359.1 or WP_073287329.1 | -
3OAR121: 3-oxoacyl-[acyl-carrier-protein] reductase (n-C12:1) | 3-oxo-cis-dodec-5-enoyl-[acyl-carrier protein] + H+ + NADPH → (R)-3-hydroxy-cis-dodec-5-enoyl-[acyl-carrier protein] + NADP+ | cytosol | 1.1.1.100 | WP_073285801.1 or WP_073286308.1 or WP_073287837.1 | -
3HAD121: 3-hydroxyacyl-[acyl-carrier-protein] dehydratase (n-C12:1) | (R)-3-hydroxy-cis-dodec-5-enoyl-[acyl-carrier protein] → H2O + Trans-3-cis-5-dodecenoyl-[acyl-carrier protein] | cytosol | 4.2.1.61 | - | -
EAR121x: Enoyl-[acyl-carrier-protein] reductase (NADH) (n-C12:1) | H+ + NADH + Trans-3-cis-5-dodecenoyl-[acyl-carrier protein] → Cis-dodec-5-enoyl-[acyl-carrier protein] (n-C12:1) + NAD+ | cytosol | 1.3.1.9 | WP_073286612.1 | -
3OAS141: 3-oxoacyl-[acyl-carrier-protein] synthase (n-C14:1) | Cis-dodec-5-enoyl-[acyl-carrier protein] (n-C12:1) + H+ + Malonyl-[acyl-carrier protein] → 3-oxo-cis-myristol-7-eoyl-[acyl-carrier protein] + Acyl carrier protein + CO2 | cytosol | 2.3.1.41 | WP_073281162.1 or WP_073281889.1 or WP_073283359.1 or WP_073287329.1 | -
3OAR141: 3-oxoacyl-[acyl-carrier-protein] reductase (n-C14:1) | 3-oxo-cis-myristol-7-eoyl-[acyl-carrier protein] + H+ + NADPH → (R)-3-hydroxy-cis-myristol-7-eoyl-[acyl-carrier protein] + NADP+ | cytosol | 1.1.1.100 | WP_073285801.1 or WP_073286308.1 or WP_073287837.1 | -
3HAD141: 3-hydroxyacyl-[acyl-carrier-protein] dehydratase (n-C14:1) | (R)-3-hydroxy-cis-myristol-7-eoyl-[acyl-carrier protein] → H2O + Trans-3-cis-7-myristoleoyl-[acyl-carrier protein] | cytosol | 4.2.1.61 | - | -
EAR141x: Enoyl-[acyl-carrier-protein] reductase (NADH) (n-C14:1) | H+ + NADH + Trans-3-cis-7-myristoleoyl-[acyl-carrier protein] → NAD+ + Cis-tetradec-7-enoyl-[acyl-carrier protein] (n-C14:1) | cytosol | 1.3.1.9 | WP_073286612.1 | -
3OAS161: 3-oxoacyl-[acyl-carrier-protein] synthase (n-C16:1) | H+ + Malonyl-[acyl-carrier protein] + Cis-tetradec-7-enoyl-[acyl-carrier protein] (n-C14:1) → 3-oxo-cis-palm-9-eoyl-[acyl-carrier protein] + Acyl carrier protein + CO2 | cytosol | 2.3.1.41 | WP_073281162.1 or WP_073281889.1 or WP_073283359.1 or WP_073287329.1 | -
3OAR161: 3-oxoacyl-[acyl-carrier-protein] reductase (n-C16:1) | 3-oxo-cis-palm-9-eoyl-[acyl-carrier protein] + H+ + NADPH → (R)-3-hydroxy-cis-palm-9-eoyl-[acyl-carrier protein] + NADP+ | cytosol | 1.1.1.100 | WP_073285801.1 or WP_073286308.1 or WP_073287837.1 | -
3HAD161: 3-hydroxyacyl-[acyl-carrier-protein] dehydratase (n-C16:1) | (R)-3-hydroxy-cis-palm-9-eoyl-[acyl-carrier protein] → H2O + Trans-3-cis-9-palmitoleoyl-[acyl-carrier protein] | cytosol | 4.2.1.61 | - | -
EAR161x: Enoyl-[acyl-carrier-protein] reductase (NADH) (n-C16:1) | H+ + NADH + Trans-3-cis-9-palmitoleoyl-[acyl-carrier protein] → Cis-hexadec-9-enoyl-[acyl-carrier protein] (n-C16:1) + NAD+ | cytosol | 1.3.1.9 | WP_073286612.1 | -
EAR161y: Enoyl-[acyl-carrier-protein] reductase (NADPH) (n-C16:1) | H+ + NADPH + Trans-3-cis-9-palmitoleoyl-[acyl-carrier protein] → Cis-hexadec-9-enoyl-[acyl-carrier protein] (n-C16:1) + NADP+ | cytosol | 1.3.1.10 | WP_073286612.1 | -
EAR141y: Enoyl-[acyl-carrier-protein] reductase (NADPH) (n-C14:1) | H+ + NADPH + Trans-3-cis-7-myristoleoyl-[acyl-carrier protein] → NADP+ + Cis-tetradec-7-enoyl-[acyl-carrier protein] (n-C14:1) | cytosol | 1.3.1.10 | WP_073286612.1 | -
EAR121y: Enoyl-[acyl-carrier-protein] reductase (NADPH) (n-C12:1) | H+ + NADPH + Trans-3-cis-5-dodecenoyl-[acyl-carrier protein] → Cis-dodec-5-enoyl-[acyl-carrier protein] (n-C12:1) + NADP+ | cytosol | 1.3.1.10 | WP_073286612.1 | -
EAR80y: Enoyl-[acyl-carrier-protein] reductase (NADPH) (n-C8:0) | H+ + NADPH + Trans-Oct-2-enoyl-[acyl-carrier protein] → NADP+ + Octanoyl-ACP (n-C8:0ACP) | cytosol | 2.3.1.86 | WP_073286612.1 | -
EAR60y: Enoyl-[acyl-carrier-protein] reductase (NADPH) (n-C6:0) | H+ + NADPH + Trans-Hex-2-enoyl-[acyl-carrier protein] → Hexanoyl-ACP (n-C6:0ACP) + NADP+ | cytosol | 2.3.1.86 | WP_073286612.1 | -
EAR40y: Enoyl-[acyl-carrier-protein] reductase (NADPH) (n-C4:0) | But-2-enoyl-[acyl-carrier protein] + H+ + NADPH → Butyryl-ACP (n-C4:0ACP) + NADP+ | cytosol | 2.3.1.86 | WP_073286612.1 | -
ALAALAr: D-alanine-D-alanine ligase (reversible) | 2 D-Alanine + ATP ⇌ ADP + D-Alanyl-D-alanine + H+ + Phosphate | cytosol | 6.3.2.4 | WP_073283222.1 | -
UGMDDS: UDP-N-acetylmuramoyl-L-alanyl-D-glutamyl-meso-2,6-diaminopimeloyl-D-alanyl-D-alanine synthetase | D-Alanyl-D-alanine + ATP + UDP-N-acetylmuramoyl-L-alanyl-D-gamma-glutamyl-meso-2,6-diaminopimelate → ADP + H+ + Phosphate + UDP-N-acetylmuramoyl-L-alanyl-D-glutamyl-meso-2,6-diaminopimeloyl-D-alanyl-D-alanine | cytosol | 6.3.2.10 | WP_073286790.1 | -
PAPPT3: Phospho-N-acetylmuramoyl-pentapeptide-transferase (meso-2,6-diaminopimelate) | Undecaprenyl phosphate + UDP-N-acetylmuramoyl-L-alanyl-D-glutamyl-meso-2,6-diaminopimeloyl-D-alanyl-D-alanine → Undecaprenyl-diphospho-N-acetylmuramoyl-L-alanyl-D-glutamyl-meso-2,6-diaminopimeloyl-D-alanyl-D-alanine + UMP | cytosol | 2.7.8.13 | WP_073283045.1 | -
UAGPT3: UDP-N-acetylglucosamine-N-acetylmuramyl-(pentapeptide)pyrophosphoryl-undecaprenol N-acetylglucosamine transferase | UDP-N-acetyl-D-glucosamine + Undecaprenyl-diphospho-N-acetylmuramoyl-L-alanyl-D-glutamyl-meso-2,6-diaminopimeloyl-D-alanyl-D-alanine → H+ + Undecaprenyl-diphospho-N-acetylmuramoyl-(N-acetylglucosamine)-L-ala-D-glu-meso-2,6-diaminopimeloyl-D-ala-D-ala + UDP | cytosol | 2.4.1.227 | WP_073283054.1 | -
UAAGMDt: PBP substrate translocator | Undecaprenyl-diphospho-N-acetylmuramoyl-(N-acetylglucosamine)-L-ala-D-glu-meso-2,6-diaminopimeloyl-D-ala-D-ala [cytosol] ⇌ Undecaprenyl-diphospho-N-acetylmuramoyl-(N-acetylglucosamine)-L-ala-D-glu-meso-2,6-diaminopimeloyl-D-ala-D-ala [extracellular space] | several | - | - | -
FACOAL100t2pp: Fatty-acid-CoA ligase (decanoate transport via vectoral Co-A coupling) | ATP [cytosol] + CoA [cytosol] + Decanoate (n-C10:0) [periplasm] + H+ [periplasm] → AMP [cytosol] + Decanoyl-CoA (n-C10:0CoA) [cytosol] + H+ [cytosol] + Diphosphate [cytosol] | several | - | WP_073283701.1 | -
FACOAL120t2pp: Fatty-acid-CoA ligase (dodecanoate transport via vectoral Co-A coupling) | ATP [cytosol] + CoA [cytosol] + Dodecanoate (n-C12:0) [periplasm] + H+ [periplasm] → AMP [cytosol] + Dodecanoyl-CoA (n-C12:0CoA) [cytosol] + H+ [cytosol] + Diphosphate [cytosol] | several | - | WP_073283701.1 | -
FACOAL140t2pp: Fatty-acid-CoA ligase (tetradecanoate transport via vectoral Co-A coupling) | ATP [cytosol] + CoA [cytosol] + H+ [periplasm] + Tetradecanoate (n-C14:0) [periplasm] → AMP [cytosol] + H+ [cytosol] + Diphosphate [cytosol] + Tetradecanoyl-CoA (n-C14:0CoA) [cytosol] | several | - | WP_073283701.1 | -
FACOAE140: Fatty-acid-CoA thioesterase (tetradecanoate) | H2O + Tetradecanoyl-CoA (n-C14:0CoA) → CoA + H+ + Tetradecanoate (n-C14:0) | cytosol | 3.1.2.2 | WP_073288850.1 | -
FACOAL141t2pp: Fatty-acid-CoA ligase (tetradecenoate transport via vectoral Co-A coupling) | ATP [cytosol] + CoA [cytosol] + H+ [periplasm] + Tetradecenoate (n-C14:1) [periplasm] → AMP [cytosol] + H+ [cytosol] + Diphosphate [cytosol] + Tetradecenoyl-CoA (n-C14:1CoA) [cytosol] | several | - | WP_073283701.1 | -
FACOAL160t2pp: Fatty-acid-CoA ligase (hexadecanoate transport via vectoral Co-A coupling) | ATP [cytosol] + CoA [cytosol] + H+ [periplasm] + Hexadecanoate (n-C16:0) [periplasm] → AMP [cytosol] + H+ [cytosol] + Palmitoyl-CoA (n-C16:0CoA) [cytosol] + Diphosphate [cytosol] | several | - | WP_073283701.1 | -
FACOAE160: Fatty-acid-CoA thioesterase (hexadecanoate) | H2O + Palmitoyl-CoA (n-C16:0CoA) → CoA + H+ + Hexadecanoate (n-C16:0) | cytosol | 3.1.2.22 | WP_073288850.1 | -
FACOAL161t2pp: Fatty-acid-CoA ligase (hexadecenoate transport via vectoral Co-A coupling) | ATP [cytosol] + CoA [cytosol] + H+ [periplasm] + Hexadecenoate (n-C16:1) [periplasm] → AMP [cytosol] + H+ [cytosol] + Hexadecenoyl-CoA (n-C16:1CoA) [cytosol] + Diphosphate [cytosol] | several | - | WP_073283701.1 | -
FACOAE161: Fatty-acid-CoA thioesterase (hexadecenoate) | H2O + Hexadecenoyl-CoA (n-C16:1CoA) → CoA + H+ + Hexadecenoate (n-C16:1) | cytosol | - | WP_073288850.1 | -
FACOAL180t2pp: Fatty-acid-CoA ligase (octadecanoate transport via vectoral Co-A coupling) | ATP [cytosol] + CoA [cytosol] + H+ [periplasm] + Octadecanoate (n-C18:0) [periplasm] → AMP [cytosol] + H+ [cytosol] + Diphosphate [cytosol] + Stearoyl-CoA (n-C18:0CoA) [cytosol] | several | - | WP_073283701.1 | -
FACOAL181t2pp: Fatty-acid-CoA ligase (octadecenoate transport via vectoral Co-A coupling) | ATP [cytosol] + CoA [cytosol] + H+ [periplasm] + Octadecenoate (n-C18:1) [periplasm] → AMP [cytosol] + H+ [cytosol] + Octadecenoyl-CoA (n-C18:1CoA) [cytosol] + Diphosphate [cytosol] | several | - | WP_073283701.1 | -
FACOAL60t2pp: Fatty-acid-CoA ligase (hexanoate transport via vectoral Co-A coupling) | ATP [cytosol] + CoA [cytosol] + H+ [periplasm] + Hexanoate (n-C6:0) [periplasm] → AMP [cytosol] + H+ [cytosol] + Hexanoyl-CoA (n-C6:0CoA) [cytosol] + Diphosphate [cytosol] | several | - | WP_073283701.1 | -
FACOAL80t2pp: Fatty-acid-CoA ligase (octanoate transport via vectoral Co-A coupling) | ATP [cytosol] + CoA [cytosol] + H+ [periplasm] + Octanoate (n-C8:0) [periplasm] → AMP [cytosol] + H+ [cytosol] + Octanoyl-CoA (n-C8:0CoA) [cytosol] + Diphosphate [cytosol] | several | - | WP_073283701.1 | -
G1PCTYT: Alpha-D-glucose cytidylyltransferase | CTP + D-Glucose 1-phosphate + H+ ⇌ Diphosphate + CDP-glucose | cytosol | 2.7.7.33 | WP_084548924.1 | -
CDPGLC46DH: CDP glucose 4 6 dehydratase | CDP-glucose → H2O + CDP-4-dehydro-6-deoxy-D-glucose | cytosol | 4.2.1.45 | - | -
CDP4D6DGLCRx: CDP 4 dehydro 6 deoxyglucose reductase | H+ + NADH + CDP-4-dehydro-6-deoxy-D-glucose → H2O + NAD+ + CDP-4-dehydro-3-6-dideoxy-D-glucose | cytosol | - | - | -
CDPABEQS: CDP abequose synthase | H+ + NADH + CDP-4-dehydro-3-6-dideoxy-D-glucose → NAD+ + CDP-abequose | cytosol | - | - | -
G1PTT: Glucose-1-phosphate thymidylyltransferase | DTTP + D-Glucose 1-phosphate + H+ → DTDPglucose + Diphosphate | cytosol | 2.7.7.24 | WP_073280964.1 or WP_084548924.1 | -
TDPGDH: DTDPglucose 4,6-dehydratase | DTDPglucose → DTDP-4-dehydro-6-deoxy-D-glucose + H2O | cytosol | 4.2.1.46 | WP_073280966.1 or WP_073283264.1 or WP_073287943.1 | -
TDPDRE: DTDP-4-dehydrorhamnose 3,5-epimerase | DTDP-4-dehydro-6-deoxy-D-glucose → DTDP-4-dehydro-6-deoxy-L-mannose | cytosol | 5.1.3.13 | WP_073283435.1 or WP_073286793.1 | -
TDPDRR: DTDP-4-dehydrorhamnose reductase | DTDP-4-dehydro-6-deoxy-L-mannose + H+ + NADPH → DTDP-L-rhamnose + NADP+ | cytosol | 1.1.1.133 | WP_073288627.1 | -
GALUi: UTP-glucose-1-phosphate uridylyltransferase (irreversible) | D-Glucose 1-phosphate + H+ + UTP → Diphosphate + UDPglucose | cytosol | 2.7.7.9 | WP_073280829.1 | -
UDPGD: UDPglucose 6-dehydrogenase | H2O + 2 NAD+ + UDPglucose → 3 H+ + 2 NADH + UDP-D-glucuronate | cytosol | 1.1.1.22 | WP_073286458.1 | -
GF6PTA: Glutamine-fructose-6-phosphate transaminase | D-Fructose 6-phosphate + L-Glutamine → D-Glucosamine 6-phosphate + L-Glutamate | cytosol | 2.6.1.16 | WP_073281038.1 | -
GLUR: Glutamate racemase | D-Glutamate ⇌ L-Glutamate | cytosol | 5.1.1.3 | WP_073284091.1 | -
MI1PP: Myo-inositol 1-phosphatase | H2O + 1D-myo-Inositol 1-phosphate → Myo-Inositol + Phosphate | cytosol | 3.1.3.25 | WP_073281130.1 | -
OACT: O-antigen Acetyl-Transferase | Acetyl-CoA + Undecaprenyl diphosphate galactose-rhamnose-mannose-abequose → CoA + Undecaprenyl diphosphate galactose-rhamnose-mannose-abequose-acetyl | cytosol | - | - | -
UAGDP: UDP-N-acetylglucosamine diphosphorylase | N-Acetyl-D-glucosamine 1-phosphate + H+ + UTP → Diphosphate + UDP-N-acetyl-D-glucosamine | cytosol | 2.7.7.23 | WP_073280829.1 | -
UAGCVT: UDP-N-acetylglucosamine 1-carboxyvinyltransferase | Phosphoenolpyruvate + UDP-N-acetyl-D-glucosamine → Phosphate + UDP-N-acetyl-3-O-(1-carboxyvinyl)-D-glucosamine | cytosol | 2.5.1.7 | WP_073281900.1 | -
UAPGR: UDP-N-acetylenolpyruvoylglucosamine reductase | H+ + NADPH + UDP-N-acetyl-3-O-(1-carboxyvinyl)-D-glucosamine → NADP+ + UDP-N-acetylmuramate | cytosol | 1.3.1.98 | WP_073282370.1 | -
UAMAS: UDP-N-acetylmuramoyl-L-alanine synthetase | L-Alanine + ATP + UDP-N-acetylmuramate → ADP + H+ + Phosphate + UDP-N-acetylmuramoyl-L-alanine | cytosol | 6.3.2.8 | WP_073283057.1 | -
UAMAGS: UDP-N-acetylmuramoyl-L-alanyl-D-glutamate synthetase | ATP + D-Glutamate + UDP-N-acetylmuramoyl-L-alanine → ADP + H+ + Phosphate + UDP-N-acetylmuramoyl-L-alanyl-D-glutamate | cytosol | 6.3.2.9 | WP_073283048.1 | -
UAAGDS: UDP-N-acetylmuramoyl-L-alanyl-D-glutamyl-meso-2,6-diaminopimelate synthetase | Meso-2,6-Diaminoheptanedioate + ATP + UDP-N-acetylmuramoyl-L-alanyl-D-glutamate → ADP + H+ + Phosphate + UDP-N-acetylmuramoyl-L-alanyl-D-gamma-glutamyl-meso-2,6-diaminopimelate | cytosol | 6.3.2.13 | WP_073283042.1 | -
UDCPDP: Undecaprenyl-diphosphatase | H2O + Undecaprenyl diphosphate → H+ + Phosphate + Undecaprenyl phosphate | cytosol | - | WP_073283515.1 | -
UPLA4NT: Undecaprenyl phosphate 4-amino-4-deoxy L-arabinose synthase | Undecaprenyl phosphate + Uridine 5''-diphospho-{beta}-4-deoxy-4-amino-L-arabinose → Undecaprenyl phosphate-4-amino-4-deoxy-L-arabinose + UDP | cytosol | - | WP_073284215.1 | -
UDCPDPex: Undecaprenyl-diphosphatase (periplasm) | H2O + Undecaprenyl diphosphate → H+ + Phosphate + Undecaprenyl phosphate | extracellular space | - | WP_073283515.1 | -
GDPMNP: GDP-mannose phyrophosphatase | GDP-D-mannose + H2O → GMP + 2 H+ + D-Mannose 1-phosphate | cytosol | 3.6.1.21 | WP_073282488.1 | -
MAN1PT2: Mannose-1-phosphate guanylyltransferase (GDP) | GDP + H+ + D-Mannose 1-phosphate → GDP-D-mannose + Phosphate | cytosol | 2.7.7.22 | WP_073281425.1 or WP_084548859.1 | -